A KEGG organism pathway
Organism: Nitrosopumilus maritimus (Prokaryotes > Archaea > Nitrososphaerota > Nitrosopumilus)
The steps and any description are KEGG's general ones. This genome's genes are matched to them by orthology.

## Reactions
- Succinate semialdehyde => Succinate. Succinate semialdehyde + NAD+ + H2O <=> Succinate + NADH + H+ (R00713, EC 1.2.1.16). Catalysed by succinate-semialdehyde dehydrogenase / glutarate-semialdehyde dehydrogenase: Nmar_1608.
- Succinate semialdehyde => Succinate. Succinate semialdehyde + NADP+ + H2O <=> Succinate + NADPH + H+ (R00714, EC 1.2.1.16, 1.2.1.79). Catalysed by succinate-semialdehyde dehydrogenase / glutarate-semialdehyde dehydrogenase: Nmar_1608.
- L-Glutamate <=> Ammonia + 2-Oxoglutarate. L-Glutamate + NAD+ + H2O <=> 2-Oxoglutarate + Ammonia + NADH + H+ (R00243, EC 1.4.1.2). Catalysed by glutamate dehydrogenase: Nmar_1312.
- L-Glutamate => L-Glutamine. ATP + L-Glutamate + Ammonia <=> ADP + Orthophosphate + L-Glutamine (R00253, EC 6.3.1.2). Catalysed by glutamine synthetase: Nmar_1771, Nmar_1790.
- L-Glutamine => Ammonia + L-Glutamate. L-Glutamine + H2O <=> L-Glutamate + Ammonia (R00256, EC 3.5.1.2, 6.3.5.5). Catalysed by carbamoyl-phosphate synthase large subunit: Nmar_1085; carbamoyl-phosphate synthase small subunit: Nmar_1086; phosphoribosylformylglycinamidine synthase subunit PurQ / glutaminase: Nmar_0779.
- L-Glutamine => Carbamoyl phosphate. 2 ATP + L-Glutamine + HCO3- + H2O <=> 2 ADP + Orthophosphate + L-Glutamate + Carbamoyl phosphate (R00575, EC 6.3.5.5). Catalysed by carbamoyl-phosphate synthase large subunit: Nmar_1085; carbamoyl-phosphate synthase small subunit: Nmar_1086.
- L-Glutamine => D-Glucosamine 6-phosphate. L-Glutamine + D-Fructose 6-phosphate <=> L-Glutamate + D-Glucosamine 6-phosphate (R00768, EC 2.6.1.16). Catalysed by glutamine---fructose-6-phosphate transaminase (isomerizing): Nmar_0323.
- L-Glutamine => 5-Phosphoribosylamine. 5-Phosphoribosylamine + Diphosphate + L-Glutamate <=> L-Glutamine + 5-Phospho-alpha-D-ribose 1-diphosphate + H2O (R01072, EC 2.4.2.14). Catalysed by amidophosphoribosyltransferase: Nmar_0781.
- L-Aspartate <=> Oxaloacetate. L-Aspartate + 2-Oxoglutarate <=> Oxaloacetate + L-Glutamate (R00355, EC 2.6.1.1). Catalysed by aspartate aminotransferase: Nmar_0546, Nmar_0865.
- L-Aspartate => Fumarate. L-Aspartate <=> Fumarate + Ammonia (R00490, EC 4.3.1.1). Catalysed by aspartate ammonia-lyase: Nmar_1260.
- L-Aspartate <=> L-Asparagine. ATP + L-Aspartate + L-Glutamine + H2O <=> AMP + Diphosphate + L-Asparagine + L-Glutamate (R00578, EC 6.3.5.4). Catalysed by asparagine synthase (glutamine-hydrolysing): Nmar_0935, Nmar_1466.
- L-Aspartate => N6-(1,2-Dicarboxyethyl)-AMP. GTP + IMP + L-Aspartate <=> GDP + Orthophosphate + N6-(1,2-Dicarboxyethyl)-AMP (R01135, EC 6.3.4.4). Catalysed by adenylosuccinate synthase: Nmar_1420.
- N6-(1,2-Dicarboxyethyl)-AMP => Fumarate. N6-(1,2-Dicarboxyethyl)-AMP <=> Fumarate + AMP (R01083, EC 4.3.2.2). Catalysed by adenylosuccinate lyase: Nmar_1455.
- L-Aspartate => N-Carbamoyl-L-aspartate. Carbamoyl phosphate + L-Aspartate <=> Orthophosphate + N-Carbamoyl-L-aspartate (R01397, EC 2.1.3.2). Catalysed by aspartate carbamoyltransferase catalytic subunit: Nmar_1686; aspartate carbamoyltransferase regulatory subunit: Nmar_1687.
- L-Aspartate => N-(L-Arginino)succinate. ATP + L-Citrulline + L-Aspartate <=> AMP + Diphosphate + N-(L-Arginino)succinate (R01954, EC 6.3.4.5). Catalysed by argininosuccinate synthase: Nmar_1286.
- N-(L-Arginino)succinate => Fumarate. N-(L-Arginino)succinate <=> Fumarate + L-Arginine (R01086, EC 4.3.2.1). Catalysed by argininosuccinate lyase: Nmar_0263.

This pathway is Alanine, aspartate and glutamate metabolism - Nitrosopumilus maritimus.
KEGG pathway nmr00250
Class: Metabolism > Amino acid metabolism
